Glycosylphosphatidylinositol-anchor biosynthesis in Nannizzia gypsea CBS 118893

Class: Glycolipid biosynthesis. Proteins placed by automatic annotation (unreviewed entries).

Other members. Genes: MGYG_02829 (E4UP91), MGYG_03004 (E4UQ77), MGYG_03031 (E4UQF5), MGYG_03741 (E4UTM7), MGYG_05453 (E4UW12), MGYG_04959 (E4UXR3), MGYG_06309 (E4UYY0), MGYG_06831 (E4V1B7), MGYG_06970 (E4V1Q3), MGYG_07276 (E4V2K2), MGYG_07525 (E4V3E4), MGYG_07622 (E4V3P1), MGYG_08273 (E4V679), MGYG_00320 (E5QYU1), MGYG_01321 (E5R092), MGYG_01548 (E5R1I5)
